Oryzalexin A-F biosynthesis

Organism: Gossypium raimondii
Source: Plant Reactome R-GRA-1119371; GO: diterpene phytoalexin biosynthetic process (GO:0051502)

Inferred computationally, by protein orthology, from the curated rice pathway; names of forms and residue numbers follow that pathway's proteins.

Parent pathway: Secondary metabolism

Steps:

Step 1. ent-sandaracopimaradiene synthase
Reaction: ent-copalyl diphosphate => ent-sandaracopimaradiene + PPi
Compartment: plastid stroma
Enzyme or catalyst: LOC105782971, carbon-oxygen lyase activity, acting on phosphates (EC 4.2.3)
Where:
  ent-copalyl diphosphate = 5beta,9alpha,10alpha-labda-8(20),13-dien-15-yl diphosphate
  ent-sandaracopimaradiene = ent-sandaracopimara-8(14),15-diene

Participating genes (1): LOC105782971